Glutamate metabolism in Mycobacterium mantenii DSM 45255
Subsystem of EMBL GEMs Mycobacterium mantenii DSM 45255, a genome-scale metabolic model of Mycobacterium mantenii DSM 45255. It holds 4 reactions and 8 genes.
The model file names no subsystems; reactions are grouped by the subsystem or pathway that their identifiers have in BiGG, VMH, KEGG or MetaCyc, so a group may be only a fragment of its pathway.

- ATP + L-Glutamate + Ammonium => ADP + L-Glutamine + H+ + Phosphate in the cytosol. Glutamine synthetase (EC 6.3.1.2), encoded by WP_083096645.1 and WP_083098263.1 and WP_083099142.1 and WP_083099154.1.
- 2-Oxoglutarate + L-Glutamine + H+ + NADPH => 2 L-Glutamate + NADP+ in the cytosol. Glutamate synthase (NADPH) (EC 1.4.1.13), encoded by WP_083099986.1 and WP_083100006.1.
- L-Glutamate + H+ => 4-Aminobutanoate + CO2 in the cytosol. Glutamate Decarboxylase (EC 4.1.1.15), encoded by WP_083093481.1.
- L-Glutamate + H2O + NAD+ => 2-Oxoglutarate + H+ + NADH + Ammonium in the cytosol. Glutamate dehydrogenase  NAD (EC 1.4.1.4), encoded by WP_083096929.1.

Genes: WP_083096645.1, WP_083098263.1, WP_083099142.1, WP_083099154.1, WP_083093481.1, WP_083096929.1, WP_083099986.1, WP_083100006.1